Galactose metabolism in Shewanella hanedai

Class: Carbohydrate metabolism. Proteins placed by automatic annotation (unreviewed entries).

Member: galactokinase (EC 2.7.1.6). Genes: galK (FN961_00730, A0A553JUQ7)
  alpha-D-galactose + ATP = alpha-D-galactose 1-phosphate + ADP + H(+) [RHEA:13553]
Member: UDP-glucose--hexose-1-phosphate uridylyltransferase (EC 2.7.7.12). Genes: FN961_19070 (A0A553JK00)
  alpha-D-galactose 1-phosphate + UDP-alpha-D-glucose = alpha-D-glucose 1-phosphate + UDP-alpha-D-galactose [RHEA:13989]
Member: UDP-glucose 4-epimerase (EC 5.1.3.2). Genes: galE (FN961_19075, A0A553JK11), galE (FN961_04465, A0A553JTG0)
  UDP-alpha-D-glucose = UDP-alpha-D-galactose [RHEA:22168]
